# Ubiquitin mediated proteolysis - Medicago truncatula (barrel medic)
KEGG pathway mtr04120
Organism: Medicago truncatula (barrel medic) (Eukaryotes > Plants > Eudicots > Pea family)
Projected from a reference pathway through KEGG orthologs, so not all of it need apply to this organism.
Class: Genetic Information Processing > Folding, sorting and degradation

Protein ubiquitination plays an important role in eukaryotic cellular processes. It mainly functions as a signal for 26S proteasome dependent protein degradation. The addition of ubiquitin to proteins being degraded is performed by a reaction cascade consisting of three enzymes, named E1 (ubiquitin activating enzyme), E2 (ubiquitin conjugating enzyme), and E3 (ubiquitin ligase). Each E3 has specificity to its substrate, or proteins to be targeted by ubiquitination. Many E3s are discovered in eukaryotes and they are classified into four types: HECT type, U-box type, single RING-finger type, and multi-subunit RING-finger type. Multi-subunit RING-finger E3s are exemplified by cullin-Rbx E3s and APC/C. They consist of a RING-finger-containing subunit (RBX1 or RBX2) that functions to bind E2s, a scaffold-like cullin molecule, adaptor proteins, and a target recognizing subunit that binds substrates.

Genes
* 11421243: polyubiquitin isoform X1 [K08770]
* 11422346: LOW QUALITY PROTEIN: polyubiquitin-like [K08770]
* 25492931: polyubiquitin [K08770]
* 25501783: polyubiquitin 4 [K08770]
* 11430063: ubiquitin [K02927]
* 11444753: ubiquitin-60S ribosomal protein L40 [K02927]
* 25483801: ubiquitin-60S ribosomal protein L40 [K02927]
* 25499401: ubiquitin-60S ribosomal protein L40 [K02927]
* 112418693: polyubiquitin-like [K02977]
* 11413825: ubiquitin-40S ribosomal protein S27a [K02977]
* 11416586: ubiquitin-40S ribosomal protein S27a [K02977]
* 11416846: ubiquitin-40S ribosomal protein S27a [K02977]
* 112421986: ubiquitin-activating enzyme E1 1-like [K03178; EC 6.2.1.45]
* 11409554: ubiquitin-activating enzyme E1 1 [K03178; EC 6.2.1.45]
* 25502012: SUMO-activating enzyme subunit 1A [K10684; EC 6.2.1.45]
* 25501072: SUMO-activating enzyme subunit 2 [K10685; EC 6.2.1.45]
* 11436326: NEDD8-activating enzyme E1 catalytic subunit [K10686; EC 6.2.1.64]
* 11444344: ubiquitin-conjugating enzyme E2 2 isoform X1 [K10573; EC 2.3.2.23]
* 25502755: ubiquitin-conjugating enzyme E2 2 [K10573; EC 2.3.2.23]
* 11406985: probable ubiquitin-conjugating enzyme E2 [K06688; EC 2.3.2.23]

Related pathways
* Proteasome
